Organism: Cucumis sativus L.
Source: MapMan bin assignment (PLAZA 5.0)

Large subunit (1):
CsaV3_3G049730

Small subunit (1):
CsaV3_5G004400

MapMan bin: Clade-specific metabolism > Brassicaceae > glucosinolate biosynthesis > methylthioalkylmalate isomerase heterodimer
Identifier: 30.1.1.3
Parent bin: Clade-specific metabolism > Brassicaceae > glucosinolate biosynthesis
Child terms with annotated genes: Clade-specific metabolism > Brassicaceae > glucosinolate biosynthesis > methylthioalkylmalate isomerase heterodimer > large subunit (1); Clade-specific metabolism > Brassicaceae > glucosinolate biosynthesis > methylthioalkylmalate isomerase heterodimer > small subunit (1)
